Pathway: Alanine, aspartate and glutamate metabolism - Rhizobium binae
KEGG pathway rbq00250
Organism: Rhizobium binae (Prokaryotes > Bacteria > Alphaproteobacteria > Rhizobium)
Projected from a reference pathway through KEGG orthologs, so not all of it need apply to this organism.
Class: Metabolism > Amino acid metabolism

[GABA (gamma-Aminobutyrate) shunt (module M00027, partly present)]
1. L-Glutamate => 4-Aminobutanoate. Reaction R00261. No gene is listed for this step.
2. 4-Aminobutanoate <=> Succinate semialdehyde. 4-Aminobutanoate + 2-Oxoglutarate <=> Succinate semialdehyde + L-Glutamate (R01648, EC 2.6.1.19). Catalysed by 4-aminobutyrate aminotransferase: J2J99_00485. Alternatively: 4-Aminobutanoate + Pyruvate <=> Succinate semialdehyde + L-Alanine (R10178, EC 2.6.1.96). Catalysed by 4-aminobutyrate---pyruvate transaminase: J2J99_25440, J2J99_25790.
3. Succinate semialdehyde => Succinate. Succinate semialdehyde + NAD+ + H2O <=> Succinate + NADH + H+ (R00713, EC 1.2.1.16). Catalysed by succinate-semialdehyde dehydrogenase / glutarate-semialdehyde dehydrogenase: J2J99_00480, gabD (J2J99_22490), J2J99_23815, J2J99_25430, J2J99_30765, J2J99_30925. Alternatively: Succinate semialdehyde + NADP+ + H2O <=> Succinate + NADPH + H+ (R00714, EC 1.2.1.16, 1.2.1.79). Catalysed by succinate-semialdehyde dehydrogenase / glutarate-semialdehyde dehydrogenase: J2J99_00480, gabD, J2J99_23815, J2J99_25430, J2J99_30765, J2J99_30925.

[Further reactions]
- L-Glutamate <=> Ammonia + 2-Oxoglutarate. L-Glutamate + NAD+ + H2O <=> 2-Oxoglutarate + Ammonia + NADH + H+ (R00243, EC 1.4.1.2, 1.4.1.3). Catalysed by glutamate dehydrogenase (NAD(P)+): J2J99_30770, J2J99_31575; glutamate dehydrogenase: J2J99_21870.
- L-Glutamate <=> Ammonia + 2-Oxoglutarate. L-Glutamate + NADP+ + H2O <=> 2-Oxoglutarate + Ammonia + NADPH + H+ (R00248, EC 1.4.1.13, 1.4.1.3, 1.4.1.4). Catalysed by glutamate dehydrogenase (NAD(P)+): J2J99_30770, J2J99_31575; glutamate dehydrogenase (NADP+): J2J99_32365; glutamate synthase (NADPH) large chain: gltB (J2J99_18905); glutamate synthase (NADPH) small chain: J2J99_18900.
- L-Glutamine + 2-Oxoglutarate => L-Glutamate. 2 L-Glutamate + NADP+ <=> L-Glutamine + 2-Oxoglutarate + NADPH + H+ (R00114, EC 1.4.1.13). Catalysed by glutamate synthase (NADPH) large chain: gltB; glutamate synthase (NADPH) small chain: J2J99_18900.
- L-Glutamate => L-Glutamine. ATP + L-Glutamate + Ammonia <=> ADP + Orthophosphate + L-Glutamine (R00253, EC 6.3.1.2). Catalysed by glutamine synthetase: J2J99_03725, J2J99_06965, glnA (J2J99_11055), J2J99_15205, J2J99_16260, glnA (J2J99_29910).
- L-Glutamine => Ammonia + L-Glutamate. L-Glutamine + H2O <=> L-Glutamate + Ammonia (R00256, EC 3.5.1.2, 6.3.5.5). Catalysed by glutaminase: J2J99_12060; carbamoyl-phosphate synthase large subunit: carB (J2J99_15620); carbamoyl-phosphate synthase small subunit: carA (J2J99_15515); phosphoribosylformylglycinamidine synthase subunit PurQ / glutaminase: purQ (J2J99_11975).
- L-Glutamine => Carbamoyl phosphate. 2 ATP + L-Glutamine + HCO3- + H2O <=> 2 ADP + Orthophosphate + L-Glutamate + Carbamoyl phosphate (R00575, EC 6.3.5.5). Catalysed by carbamoyl-phosphate synthase large subunit: carB; carbamoyl-phosphate synthase small subunit: carA.
- L-Glutamine => D-Glucosamine 6-phosphate. L-Glutamine + D-Fructose 6-phosphate <=> L-Glutamate + D-Glucosamine 6-phosphate (R00768, EC 2.6.1.16). Catalysed by glutamine---fructose-6-phosphate transaminase (isomerizing): glmS (J2J99_11000), J2J99_21510, glmS (J2J99_30195), glmS (J2J99_32225).
- L-Glutamine => 5-Phosphoribosylamine. 5-Phosphoribosylamine + Diphosphate + L-Glutamate <=> L-Glutamine + 5-Phospho-alpha-D-ribose 1-diphosphate + H2O (R01072, EC 2.4.2.14). Catalysed by amidophosphoribosyltransferase: J2J99_07385.
- (S)-1-Pyrroline-5-carboxylate <=> L-Glutamate. (S)-1-Pyrroline-5-carboxylate + NAD+ + 2 H2O <=> L-Glutamate + NADH + H+ (R00707, EC 1.2.1.88). Catalysed by RHH-type transcriptional regulator, proline utilization regulon repressor / proline dehydrogenase / delta 1-pyrroline-5-carboxylate dehydrogenase: putA (J2J99_23725).
- (S)-1-Pyrroline-5-carboxylate <=> L-Glutamate. (S)-1-Pyrroline-5-carboxylate + NADP+ + 2 H2O <=> L-Glutamate + NADPH + H+ (R00708, EC 1.2.1.88). Catalysed by RHH-type transcriptional regulator, proline utilization regulon repressor / proline dehydrogenase / delta 1-pyrroline-5-carboxylate dehydrogenase: putA.
- Pyruvate => L-Alanine. L-Alanine + NAD+ + H2O <=> Pyruvate + Ammonia + NADH + H+ (R00396, EC 1.4.1.1). Catalysed by alanine dehydrogenase: ald (J2J99_09180).
- L-Aspartate <=> Oxaloacetate. L-Aspartate + 2-Oxoglutarate <=> Oxaloacetate + L-Glutamate (R00355, EC 2.6.1.1). Catalysed by aspartate aminotransferase: J2J99_15725, J2J99_26715, J2J99_30040.
- L-Aspartate => Oxaloacetate. L-Aspartate + H2O + Oxygen <=> Oxaloacetate + Ammonia + Hydrogen peroxide (R00357, EC 1.4.3.16). Catalysed by L-aspartate oxidase: J2J99_29140.
- L-Aspartate => Fumarate. L-Aspartate <=> Fumarate + Ammonia (R00490, EC 4.3.1.1). Catalysed by aspartate ammonia-lyase: aspA (J2J99_28330).
- L-Aspartate <=> D-Aspartate (R00491, EC 5.1.1.13). Catalysed by aspartate racemase: J2J99_14545.
- L-Aspartate <=> L-Asparagine. ATP + L-Aspartate + L-Glutamine + H2O <=> AMP + Diphosphate + L-Asparagine + L-Glutamate (R00578, EC 6.3.5.4). Catalysed by asparagine synthase (glutamine-hydrolysing): asnB (J2J99_04105).
- L-Aspartate => N6-(1,2-Dicarboxyethyl)-AMP. GTP + IMP + L-Aspartate <=> GDP + Orthophosphate + N6-(1,2-Dicarboxyethyl)-AMP (R01135, EC 6.3.4.4). Catalysed by adenylosuccinate synthase: J2J99_17475.
- N6-(1,2-Dicarboxyethyl)-AMP => Fumarate. N6-(1,2-Dicarboxyethyl)-AMP <=> Fumarate + AMP (R01083, EC 4.3.2.2). Catalysed by adenylosuccinate lyase: J2J99_11920.
- L-Aspartate => N-Carbamoyl-L-aspartate. Carbamoyl phosphate + L-Aspartate <=> Orthophosphate + N-Carbamoyl-L-aspartate (R01397, EC 2.1.3.2). Catalysed by aspartate carbamoyltransferase catalytic subunit: J2J99_08410.
- L-Aspartate => N-(L-Arginino)succinate. ATP + L-Citrulline + L-Aspartate <=> AMP + Diphosphate + N-(L-Arginino)succinate (R01954, EC 6.3.4.5). Catalysed by argininosuccinate synthase: J2J99_13770, J2J99_20875.
- N-(L-Arginino)succinate => Fumarate. N-(L-Arginino)succinate <=> Fumarate + L-Arginine (R01086, EC 4.3.2.1). Catalysed by argininosuccinate lyase: argH (J2J99_20120).
